Cholesterol metabolism in Rhabdornis inornatus

Class: Steroid metabolism. Proteins placed by automatic annotation (unreviewed entries).

Member: adrenodoxin-NADP(+) reductase (EC 1.18.1.6). Genes: Fdxr (RHAINO_R02341, A0A7K9KVG6)
  2 reduced [adrenodoxin] + NADP(+) + H(+) = 2 oxidized [adrenodoxin] + NADPH [RHEA:42312]
Member: glucosylceramidase (EC 3.2.1.45); galactosylceramidase (EC 3.2.1.46). Genes: Gba_0 (RHAINO_R03530, A0A7K9L864)
  a beta-D-glucosyl-(1<->1')-N-acylsphing-4-enine + cholesterol = cholesteryl 3-beta-D-glucoside + an N-acylsphing-4-enine [RHEA:58264]
  a beta-D-glucosyl-(1<->1')-N-acylsphing-4-enine + H2O = an N-acylsphing-4-enine + D-glucose [RHEA:13269]
  cholesteryl 3-beta-D-glucoside + H2O = cholesterol + D-glucose [RHEA:11956]
  a beta-D-galactosyl-(1<->1')-N-acylsphing-4-enine + cholesterol = cholesteryl 3-beta-D-galactoside + an N-acylsphing-4-enine [RHEA:70235]
  a beta-D-galactosyl-(1<->1')-N-acylsphing-4-enine + H2O = D-galactose + an N-acylsphing-4-enine [RHEA:14297]
  beta-D-glucosyl-N-(9Z-octadecenoyl)-sphing-4E-enine + cholesterol = N-(9Z-octadecenoyl)-sphing-4-enine + cholesteryl 3-beta-D-glucoside [RHEA:58324]
  1-(beta-D-galactosyl)-N-dodecanoylsphing-4-enine + cholesterol = cholesteryl 3-beta-D-galactoside + N-dodecanoylsphing-4-enine [RHEA:70255]
  beta-D-glucosyl-N-dodecanoylsphing-4-enine + cholesterol = N-dodecanoylsphing-4-enine + cholesteryl 3-beta-D-glucoside [RHEA:70307]
  beta-D-glucosyl-N-octanoylsphing-4E-enine + cholesterol = N-octanoylsphing-4-enine + cholesteryl 3-beta-D-glucoside [RHEA:70303]
  beta-D-glucosyl-(1<->1')-N-(15Z-tetracosenoyl)-sphing-4-enine + cholesterol = N-(15Z-tetracosenoyl)-sphing-4-enine + cholesteryl 3-beta-D-glucoside [RHEA:70315]
  a beta-D-xylosyl-(1<->1')-N-acylsphing-4-enine + cholesterol = cholesteryl 3-beta-D-xyloside + an N-acylsphing-4-enine [RHEA:70239]
  beta-D-glucosyl-(1<->1)-N-octadecanoylsphing-4-enine + cholesterol = cholesteryl 3-beta-D-glucoside + N-octadecanoylsphing-4-enine [RHEA:70311]
  beta-D-xylosyl-(1<->1')-N-(9Z-octadecenoyl)-sphing-4-enine + cholesterol = cholesteryl 3-beta-D-xyloside + N-(9Z-octadecenoyl)-sphing-4-enine [RHEA:70251]
Member: galactosylceramidase (EC 3.2.1.46); glucosylceramidase (EC 3.2.1.45). Genes: Gba_1 (RHAINO_R03531, A0A7K9L7X0)
  a beta-D-glucosyl-(1<->1')-N-acylsphing-4-enine + cholesterol = cholesteryl 3-beta-D-glucoside + an N-acylsphing-4-enine [RHEA:58264]
  a beta-D-galactosyl-(1<->1')-N-acylsphing-4-enine + H2O = D-galactose + an N-acylsphing-4-enine [RHEA:14297]
  a beta-D-glucosyl-(1<->1')-N-acylsphing-4-enine + H2O = an N-acylsphing-4-enine + D-glucose [RHEA:13269]
  beta-D-glucosyl-N-(9Z-octadecenoyl)-sphing-4E-enine + cholesterol = N-(9Z-octadecenoyl)-sphing-4-enine + cholesteryl 3-beta-D-glucoside [RHEA:58324]
  cholesteryl 3-beta-D-glucoside + H2O = cholesterol + D-glucose [RHEA:11956]
  a beta-D-galactosyl-(1<->1')-N-acylsphing-4-enine + cholesterol = cholesteryl 3-beta-D-galactoside + an N-acylsphing-4-enine [RHEA:70235]
  1-(beta-D-galactosyl)-N-dodecanoylsphing-4-enine + cholesterol = cholesteryl 3-beta-D-galactoside + N-dodecanoylsphing-4-enine [RHEA:70255]
  beta-D-xylosyl-(1<->1')-N-(9Z-octadecenoyl)-sphing-4-enine + cholesterol = cholesteryl 3-beta-D-xyloside + N-(9Z-octadecenoyl)-sphing-4-enine [RHEA:70251]
  beta-D-glucosyl-N-dodecanoylsphing-4-enine + cholesterol = N-dodecanoylsphing-4-enine + cholesteryl 3-beta-D-glucoside [RHEA:70307]
  beta-D-glucosyl-N-octanoylsphing-4E-enine + cholesterol = N-octanoylsphing-4-enine + cholesteryl 3-beta-D-glucoside [RHEA:70303]
  beta-D-glucosyl-(1<->1')-N-(15Z-tetracosenoyl)-sphing-4-enine + cholesterol = N-(15Z-tetracosenoyl)-sphing-4-enine + cholesteryl 3-beta-D-glucoside [RHEA:70315]
  beta-D-glucosyl-(1<->1)-N-octadecanoylsphing-4-enine + cholesterol = cholesteryl 3-beta-D-glucoside + N-octadecanoylsphing-4-enine [RHEA:70311]
  a beta-D-xylosyl-(1<->1')-N-acylsphing-4-enine + cholesterol = cholesteryl 3-beta-D-xyloside + an N-acylsphing-4-enine [RHEA:70239]
Member: glucosylceramidase (EC 3.2.1.45); galactosylceramidase (EC 3.2.1.46). Genes: Gba_4 (RHAINO_R03535, A0A7K9L5T7)
  beta-D-glucosyl-N-(9Z-octadecenoyl)-sphing-4E-enine + cholesterol = N-(9Z-octadecenoyl)-sphing-4-enine + cholesteryl 3-beta-D-glucoside [RHEA:58324]
  1-(beta-D-galactosyl)-N-dodecanoylsphing-4-enine + cholesterol = cholesteryl 3-beta-D-galactoside + N-dodecanoylsphing-4-enine [RHEA:70255]
  a beta-D-galactosyl-(1<->1')-N-acylsphing-4-enine + cholesterol = cholesteryl 3-beta-D-galactoside + an N-acylsphing-4-enine [RHEA:70235]
  a beta-D-glucosyl-(1<->1')-N-acylsphing-4-enine + cholesterol = cholesteryl 3-beta-D-glucoside + an N-acylsphing-4-enine [RHEA:58264]
  cholesteryl 3-beta-D-glucoside + H2O = cholesterol + D-glucose [RHEA:11956]
  a beta-D-glucosyl-(1<->1')-N-acylsphing-4-enine + H2O = an N-acylsphing-4-enine + D-glucose [RHEA:13269]
  a beta-D-galactosyl-(1<->1')-N-acylsphing-4-enine + H2O = D-galactose + an N-acylsphing-4-enine [RHEA:14297]
  beta-D-glucosyl-N-octanoylsphing-4E-enine + cholesterol = N-octanoylsphing-4-enine + cholesteryl 3-beta-D-glucoside [RHEA:70303]
  beta-D-glucosyl-(1<->1')-N-(15Z-tetracosenoyl)-sphing-4-enine + cholesterol = N-(15Z-tetracosenoyl)-sphing-4-enine + cholesteryl 3-beta-D-glucoside [RHEA:70315]
  beta-D-glucosyl-(1<->1)-N-octadecanoylsphing-4-enine + cholesterol = cholesteryl 3-beta-D-glucoside + N-octadecanoylsphing-4-enine [RHEA:70311]
  beta-D-xylosyl-(1<->1')-N-(9Z-octadecenoyl)-sphing-4-enine + cholesterol = cholesteryl 3-beta-D-xyloside + N-(9Z-octadecenoyl)-sphing-4-enine [RHEA:70251]
  a beta-D-xylosyl-(1<->1')-N-acylsphing-4-enine + cholesterol = cholesteryl 3-beta-D-xyloside + an N-acylsphing-4-enine [RHEA:70239]
  beta-D-glucosyl-N-dodecanoylsphing-4-enine + cholesterol = N-dodecanoylsphing-4-enine + cholesteryl 3-beta-D-glucoside [RHEA:70307]
Member: galactosylceramidase (EC 3.2.1.46); glucosylceramidase (EC 3.2.1.45). Genes: Gba_2 (RHAINO_R03533, A0A7K9L5S6)
  a beta-D-galactosyl-(1<->1')-N-acylsphing-4-enine + cholesterol = cholesteryl 3-beta-D-galactoside + an N-acylsphing-4-enine [RHEA:70235]
  beta-D-glucosyl-N-(9Z-octadecenoyl)-sphing-4E-enine + cholesterol = N-(9Z-octadecenoyl)-sphing-4-enine + cholesteryl 3-beta-D-glucoside [RHEA:58324]
  1-(beta-D-galactosyl)-N-dodecanoylsphing-4-enine + cholesterol = cholesteryl 3-beta-D-galactoside + N-dodecanoylsphing-4-enine [RHEA:70255]
  cholesteryl 3-beta-D-glucoside + H2O = cholesterol + D-glucose [RHEA:11956]
  a beta-D-glucosyl-(1<->1')-N-acylsphing-4-enine + cholesterol = cholesteryl 3-beta-D-glucoside + an N-acylsphing-4-enine [RHEA:58264]
  a beta-D-galactosyl-(1<->1')-N-acylsphing-4-enine + H2O = D-galactose + an N-acylsphing-4-enine [RHEA:14297]
  a beta-D-glucosyl-(1<->1')-N-acylsphing-4-enine + H2O = an N-acylsphing-4-enine + D-glucose [RHEA:13269]
  a beta-D-xylosyl-(1<->1')-N-acylsphing-4-enine + cholesterol = cholesteryl 3-beta-D-xyloside + an N-acylsphing-4-enine [RHEA:70239]
  beta-D-glucosyl-(1<->1)-N-octadecanoylsphing-4-enine + cholesterol = cholesteryl 3-beta-D-glucoside + N-octadecanoylsphing-4-enine [RHEA:70311]
  beta-D-glucosyl-N-octanoylsphing-4E-enine + cholesterol = N-octanoylsphing-4-enine + cholesteryl 3-beta-D-glucoside [RHEA:70303]
  beta-D-glucosyl-(1<->1')-N-(15Z-tetracosenoyl)-sphing-4-enine + cholesterol = N-(15Z-tetracosenoyl)-sphing-4-enine + cholesteryl 3-beta-D-glucoside [RHEA:70315]
  beta-D-glucosyl-N-dodecanoylsphing-4-enine + cholesterol = N-dodecanoylsphing-4-enine + cholesteryl 3-beta-D-glucoside [RHEA:70307]
  beta-D-xylosyl-(1<->1')-N-(9Z-octadecenoyl)-sphing-4-enine + cholesterol = cholesteryl 3-beta-D-xyloside + N-(9Z-octadecenoyl)-sphing-4-enine [RHEA:70251]
Member: glucosylceramidase (EC 3.2.1.45); galactosylceramidase (EC 3.2.1.46). Genes: Gba_3 (RHAINO_R03534, A0A7K9L5M4)
  1-(beta-D-galactosyl)-N-dodecanoylsphing-4-enine + cholesterol = cholesteryl 3-beta-D-galactoside + N-dodecanoylsphing-4-enine [RHEA:70255]
  a beta-D-glucosyl-(1<->1')-N-acylsphing-4-enine + H2O = an N-acylsphing-4-enine + D-glucose [RHEA:13269]
  a beta-D-glucosyl-(1<->1')-N-acylsphing-4-enine + cholesterol = cholesteryl 3-beta-D-glucoside + an N-acylsphing-4-enine [RHEA:58264]
  a beta-D-galactosyl-(1<->1')-N-acylsphing-4-enine + H2O = D-galactose + an N-acylsphing-4-enine [RHEA:14297]
  beta-D-glucosyl-N-(9Z-octadecenoyl)-sphing-4E-enine + cholesterol = N-(9Z-octadecenoyl)-sphing-4-enine + cholesteryl 3-beta-D-glucoside [RHEA:58324]
  a beta-D-galactosyl-(1<->1')-N-acylsphing-4-enine + cholesterol = cholesteryl 3-beta-D-galactoside + an N-acylsphing-4-enine [RHEA:70235]
  cholesteryl 3-beta-D-glucoside + H2O = cholesterol + D-glucose [RHEA:11956]
  beta-D-xylosyl-(1<->1')-N-(9Z-octadecenoyl)-sphing-4-enine + cholesterol = cholesteryl 3-beta-D-xyloside + N-(9Z-octadecenoyl)-sphing-4-enine [RHEA:70251]
  beta-D-glucosyl-(1<->1)-N-octadecanoylsphing-4-enine + cholesterol = cholesteryl 3-beta-D-glucoside + N-octadecanoylsphing-4-enine [RHEA:70311]
  beta-D-glucosyl-N-octanoylsphing-4E-enine + cholesterol = N-octanoylsphing-4-enine + cholesteryl 3-beta-D-glucoside [RHEA:70303]
  beta-D-glucosyl-(1<->1')-N-(15Z-tetracosenoyl)-sphing-4-enine + cholesterol = N-(15Z-tetracosenoyl)-sphing-4-enine + cholesteryl 3-beta-D-glucoside [RHEA:70315]
  a beta-D-xylosyl-(1<->1')-N-acylsphing-4-enine + cholesterol = cholesteryl 3-beta-D-xyloside + an N-acylsphing-4-enine [RHEA:70239]
  beta-D-glucosyl-N-dodecanoylsphing-4-enine + cholesterol = N-dodecanoylsphing-4-enine + cholesteryl 3-beta-D-glucoside [RHEA:70307]
Other members. Genes: Star (RHAINO_R08500, A0A7K9L7W2)
